Nitrate reduction (assimilation) in Prevotella heparinolytica

Class: Nitrogen metabolism. Proteins placed by automatic annotation (unreviewed entries).

Member: nitrite reductase (cytochrome; ammonia-forming) (EC 1.7.2.2). Genes: nrfA (EII33_12665, A0A3P1ZY31)
  6 Fe(III)-[cytochrome c] + NH4(+) + 2 H2O = 6 Fe(II)-[cytochrome c] + nitrite + 8 H(+) [RHEA:13089]
